Regulon: WALNUT_00003691 targets
Species: Juglans regia
Database: PlantRegMap
Method: promoter scan with the factor's binding motif, no further support

Genes with the motif in their promoter (1611):
WALNUT_00008732, WALNUT_00027372, WALNUT_00002952, WALNUT_00008389, WALNUT_00004495, WALNUT_00024277, WALNUT_00013271, WALNUT_00020950, WALNUT_00017724, WALNUT_00001489, WALNUT_00024701, WALNUT_00001631, WALNUT_00010841, WALNUT_00001144, WALNUT_00005664, WALNUT_00006693, WALNUT_00005622, WALNUT_00011629, WALNUT_00000173, WALNUT_00020152, WALNUT_00010706, WALNUT_00013661, WALNUT_00029642, WALNUT_00013946, WALNUT_00022773,
WALNUT_00028510, WALNUT_00002756, WALNUT_00020642, WALNUT_00015307, WALNUT_00015305, WALNUT_00023395, WALNUT_00029893, WALNUT_00015313, WALNUT_00024179, WALNUT_00000751, WALNUT_00004788, WALNUT_00015482, WALNUT_00010341, WALNUT_00010361, WALNUT_00019564, WALNUT_00012477, WALNUT_00012124, WALNUT_00002416, WALNUT_00002159, WALNUT_00008079, WALNUT_00004307, WALNUT_00027858, WALNUT_00000964, WALNUT_00005313, WALNUT_00008786,
WALNUT_00012857, WALNUT_00021159, WALNUT_00013039, WALNUT_00012107, WALNUT_00025150, WALNUT_00006335, WALNUT_00015821, WALNUT_00030496, WALNUT_00016900, WALNUT_00030677, WALNUT_00011767, WALNUT_00018764, WALNUT_00026430, WALNUT_00024808, WALNUT_00012916, WALNUT_00028074, WALNUT_00011670, WALNUT_00008780, WALNUT_00020334, WALNUT_00007587, WALNUT_00025027, WALNUT_00000116, WALNUT_00022060, WALNUT_00018174, WALNUT_00024598,
WALNUT_00009786, WALNUT_00016622, WALNUT_00009714, WALNUT_00001229, WALNUT_00015158, WALNUT_00024156, WALNUT_00031727, WALNUT_00001509, WALNUT_00016039, WALNUT_00001434, WALNUT_00031350, WALNUT_00025204, WALNUT_00017823, WALNUT_00008379, WALNUT_00002098, WALNUT_00013921, WALNUT_00030162, WALNUT_00013664, WALNUT_00012000, WALNUT_00015819, WALNUT_00010578, WALNUT_00001443, WALNUT_00022331, WALNUT_00013419, WALNUT_00013025,
WALNUT_00002185, WALNUT_00016233, WALNUT_00002501, WALNUT_00021494, WALNUT_00029313, WALNUT_00025987, WALNUT_00011664, WALNUT_00022364, WALNUT_00020198, WALNUT_00007223, WALNUT_00016414, WALNUT_00001624, WALNUT_00010945, WALNUT_00004602, WALNUT_00019302, WALNUT_00007405, WALNUT_00012914, WALNUT_00001418, WALNUT_00007133, WALNUT_00014430, WALNUT_00007831, WALNUT_00002252, WALNUT_00026579, WALNUT_00027040, WALNUT_00015806,
WALNUT_00028546, WALNUT_00008413, WALNUT_00011567, WALNUT_00007066, WALNUT_00009851, WALNUT_00017568, WALNUT_00017403, WALNUT_00010271, WALNUT_00003779, WALNUT_00021276, WALNUT_00017456, WALNUT_00031699, WALNUT_00025089, WALNUT_00012281, WALNUT_00004597, WALNUT_00018081, WALNUT_00005271, WALNUT_00024299, WALNUT_00007019, WALNUT_00016361, WALNUT_00026974, WALNUT_00029134, WALNUT_00010799, WALNUT_00017840, WALNUT_00001301,
WALNUT_00031449, WALNUT_00003945, WALNUT_00018330, WALNUT_00005339, WALNUT_00021949, WALNUT_00027336, WALNUT_00031633, WALNUT_00018093, WALNUT_00007843, WALNUT_00004575, WALNUT_00003261, WALNUT_00030507, WALNUT_00017274, WALNUT_00004421, WALNUT_00013978, WALNUT_00008640, WALNUT_00010889, WALNUT_00022460, WALNUT_00003236, WALNUT_00025869, WALNUT_00025382, WALNUT_00021358, WALNUT_00008840, WALNUT_00013303, WALNUT_00020875,
WALNUT_00024235, WALNUT_00025852, WALNUT_00018753, WALNUT_00020743, WALNUT_00006955, WALNUT_00003132, WALNUT_00020529, WALNUT_00025158, WALNUT_00017015, WALNUT_00001513, WALNUT_00010421, WALNUT_00023092, WALNUT_00008872, WALNUT_00020260, WALNUT_00015009, WALNUT_00026018, WALNUT_00026456, WALNUT_00001253, WALNUT_00030343, WALNUT_00029794, WALNUT_00002039, WALNUT_00015626, WALNUT_00022622, WALNUT_00010134, WALNUT_00007892,
WALNUT_00003113, WALNUT_00007174, WALNUT_00008329, WALNUT_00013396, WALNUT_00012580, WALNUT_00029017, WALNUT_00007694, WALNUT_00012574, WALNUT_00023749, WALNUT_00011298, WALNUT_00011671, WALNUT_00026104, WALNUT_00029289, WALNUT_00022021, WALNUT_00030019, WALNUT_00021619, WALNUT_00031660, WALNUT_00007758, WALNUT_00032265, WALNUT_00015722, WALNUT_00031464, WALNUT_00008362, WALNUT_00007207, WALNUT_00026794, WALNUT_00005082,
WALNUT_00030970, WALNUT_00014079, WALNUT_00010671, WALNUT_00006609, WALNUT_00008617, WALNUT_00010251, WALNUT_00014604, WALNUT_00008724, WALNUT_00002187, WALNUT_00028021, WALNUT_00021010, WALNUT_00001860, WALNUT_00008650, WALNUT_00030491, WALNUT_00024360, WALNUT_00019683, WALNUT_00017869, WALNUT_00004428, WALNUT_00018149, WALNUT_00023846, WALNUT_00018734, WALNUT_00029754, WALNUT_00027176, WALNUT_00013359, WALNUT_00025256,
WALNUT_00023397, WALNUT_00022063, WALNUT_00004131, WALNUT_00019781, WALNUT_00008311, WALNUT_00013351, WALNUT_00030817, WALNUT_00028450, WALNUT_00019030, WALNUT_00004438, WALNUT_00029188, WALNUT_00010929, WALNUT_00008908, WALNUT_00004092, WALNUT_00023201, WALNUT_00008896, WALNUT_00004681, WALNUT_00003769, WALNUT_00017740, WALNUT_00025940, WALNUT_00003862, WALNUT_00026198, WALNUT_00027460, WALNUT_00003325, WALNUT_00011582,
WALNUT_00023909, WALNUT_00016770, WALNUT_00012007, WALNUT_00019363, WALNUT_00005021, WALNUT_00002092, WALNUT_00024581, WALNUT_00022905, WALNUT_00012241, WALNUT_00021011, WALNUT_00008943, WALNUT_00022625, WALNUT_00020552, WALNUT_00011789, WALNUT_00005449, WALNUT_00022854, WALNUT_00010320, WALNUT_00024476, WALNUT_00023428, WALNUT_00009901, WALNUT_00008874, WALNUT_00006345, WALNUT_00004953, WALNUT_00027281, WALNUT_00031482,
WALNUT_00022279, WALNUT_00026173, WALNUT_00019059, WALNUT_00012911, WALNUT_00016343, WALNUT_00006301, WALNUT_00015843, WALNUT_00024818, WALNUT_00003289, WALNUT_00008938, WALNUT_00021224, WALNUT_00004373, WALNUT_00006701, WALNUT_00001172, WALNUT_00025482, WALNUT_00025855, WALNUT_00006417, WALNUT_00025548, WALNUT_00014784, WALNUT_00018113, WALNUT_00011380, WALNUT_00003174, WALNUT_00025016, WALNUT_00027914, WALNUT_00016816,
WALNUT_00023260, WALNUT_00017468, WALNUT_00011353, WALNUT_00009468, WALNUT_00019386, WALNUT_00028888, WALNUT_00020052, WALNUT_00005365, WALNUT_00008042, WALNUT_00027686, WALNUT_00026839, WALNUT_00019637, WALNUT_00013014, WALNUT_00016028, WALNUT_00006274, WALNUT_00026565, WALNUT_00001563, WALNUT_00000421, WALNUT_00005958, WALNUT_00029904, WALNUT_00003220, WALNUT_00011788, WALNUT_00005965, WALNUT_00002041, WALNUT_00017320,
WALNUT_00025218, WALNUT_00014226, WALNUT_00020622, WALNUT_00010456, WALNUT_00009707, WALNUT_00006061, WALNUT_00010348, WALNUT_00023803, WALNUT_00010389, WALNUT_00025954, WALNUT_00007778, WALNUT_00021993, WALNUT_00000820, WALNUT_00009391, WALNUT_00017372, WALNUT_00013071, WALNUT_00000195, WALNUT_00013394, WALNUT_00013892, WALNUT_00002432, WALNUT_00019383, WALNUT_00012226, WALNUT_00024031, WALNUT_00026229, WALNUT_00025906,
WALNUT_00006520, WALNUT_00005095, WALNUT_00007691, WALNUT_00027758, WALNUT_00026044, WALNUT_00015378, WALNUT_00020307, WALNUT_00015291, WALNUT_00020038, WALNUT_00006694, WALNUT_00011486, WALNUT_00003928, WALNUT_00021378, WALNUT_00020170, WALNUT_00008516, WALNUT_00004071, WALNUT_00003967, WALNUT_00001478, WALNUT_00022469, WALNUT_00006177, WALNUT_00022013, WALNUT_00019571, WALNUT_00022843, WALNUT_00011311, WALNUT_00019446,
WALNUT_00004620, WALNUT_00004680, WALNUT_00028564, WALNUT_00005849, WALNUT_00020697, WALNUT_00014209, WALNUT_00015415, WALNUT_00032207, WALNUT_00009428, WALNUT_00005983, WALNUT_00001149, WALNUT_00010738, WALNUT_00023615, WALNUT_00023081, WALNUT_00001123, WALNUT_00029786, WALNUT_00020478, WALNUT_00027705, WALNUT_00020870, WALNUT_00005187, WALNUT_00014544, WALNUT_00023386, WALNUT_00005887, WALNUT_00028966, WALNUT_00015292,
WALNUT_00004676, WALNUT_00004497, WALNUT_00022595, WALNUT_00023582, WALNUT_00025179, WALNUT_00023181, WALNUT_00020204, WALNUT_00015972, WALNUT_00009550, WALNUT_00014809, WALNUT_00025776, WALNUT_00026846, WALNUT_00026749, WALNUT_00027897, WALNUT_00025363, WALNUT_00022579, WALNUT_00030688, WALNUT_00020462, WALNUT_00007888, WALNUT_00022583, WALNUT_00019523, WALNUT_00016288, WALNUT_00030869, WALNUT_00008112, WALNUT_00026587,
WALNUT_00005767, WALNUT_00029106, WALNUT_00017948, WALNUT_00011662, WALNUT_00021094, WALNUT_00012746, WALNUT_00015788, WALNUT_00032175, WALNUT_00002639, WALNUT_00003195, WALNUT_00007349, WALNUT_00018226, WALNUT_00010857, WALNUT_00005107, WALNUT_00009326, WALNUT_00006510, WALNUT_00006283, WALNUT_00027965, WALNUT_00002134, WALNUT_00023086, WALNUT_00011928, WALNUT_00010034, WALNUT_00016497, WALNUT_00017774, WALNUT_00007056,
WALNUT_00016283, WALNUT_00020814, WALNUT_00006387, WALNUT_00026616, WALNUT_00008671, WALNUT_00013219, WALNUT_00005605, WALNUT_00000095, WALNUT_00019595, WALNUT_00023095, WALNUT_00031253, WALNUT_00007685, WALNUT_00006438, WALNUT_00008947, WALNUT_00002288, WALNUT_00011535, WALNUT_00008693, WALNUT_00000827, WALNUT_00029377, WALNUT_00010534, WALNUT_00027169, WALNUT_00014076, WALNUT_00006260, WALNUT_00012855, WALNUT_00000008,
WALNUT_00026911, WALNUT_00023531, WALNUT_00005028, WALNUT_00016427, WALNUT_00018473, WALNUT_00018938, WALNUT_00020214, WALNUT_00026686, WALNUT_00017636, WALNUT_00011293, WALNUT_00014358, WALNUT_00025534, WALNUT_00014880, WALNUT_00009942, WALNUT_00014003, WALNUT_00003468, WALNUT_00023867, WALNUT_00000512, WALNUT_00010783, WALNUT_00009762, WALNUT_00007047, WALNUT_00025068, WALNUT_00011339, WALNUT_00014710, WALNUT_00010674,
WALNUT_00011755, WALNUT_00007353, WALNUT_00013476, WALNUT_00001625, WALNUT_00002198, WALNUT_00005578, WALNUT_00000339, WALNUT_00003968, WALNUT_00019392, WALNUT_00004832, WALNUT_00006450, WALNUT_00011157, WALNUT_00022765, WALNUT_00003654, WALNUT_00003883, WALNUT_00022867, WALNUT_00005567, WALNUT_00020309, WALNUT_00011002, WALNUT_00007779, WALNUT_00007429, WALNUT_00011655, WALNUT_00022300, WALNUT_00027728, WALNUT_00003483,
WALNUT_00025172, WALNUT_00019940, WALNUT_00027937, WALNUT_00015534, WALNUT_00024851, WALNUT_00018791, WALNUT_00017854, WALNUT_00008479, WALNUT_00004052, WALNUT_00004600, WALNUT_00006631, WALNUT_00012787, WALNUT_00017877, WALNUT_00003996, WALNUT_00006516, WALNUT_00022598, WALNUT_00003279, WALNUT_00027030, WALNUT_00021711, WALNUT_00014437, WALNUT_00004958, WALNUT_00005805, WALNUT_00024001, WALNUT_00007198, WALNUT_00018078,
WALNUT_00001567, WALNUT_00013865, WALNUT_00009261, WALNUT_00020742, WALNUT_00002550, WALNUT_00011012, WALNUT_00004028, WALNUT_00004007, WALNUT_00014700, WALNUT_00014125, WALNUT_00017519, WALNUT_00025905, WALNUT_00017504, WALNUT_00012698, WALNUT_00023616, WALNUT_00006128, WALNUT_00009766, WALNUT_00007011, WALNUT_00022695, WALNUT_00012030, WALNUT_00023084, WALNUT_00019236, WALNUT_00012278, WALNUT_00008466, WALNUT_00006411,
WALNUT_00024860, WALNUT_00005919, WALNUT_00028817, WALNUT_00013254, WALNUT_00031207, WALNUT_00024870, WALNUT_00015525, WALNUT_00027950, WALNUT_00027595, WALNUT_00012338, WALNUT_00029111, WALNUT_00009572, WALNUT_00020270, WALNUT_00030947, WALNUT_00021024, WALNUT_00014861, WALNUT_00026835, WALNUT_00027519, WALNUT_00024577, WALNUT_00008532, WALNUT_00023637, WALNUT_00028236, WALNUT_00011117, WALNUT_00021138, WALNUT_00019376,
WALNUT_00019933, WALNUT_00013972, WALNUT_00025932, WALNUT_00020836, WALNUT_00025225, WALNUT_00003972, WALNUT_00021952, WALNUT_00027183, WALNUT_00002132, WALNUT_00019067, WALNUT_00007206, WALNUT_00012501, WALNUT_00006880, WALNUT_00015025, WALNUT_00022247, WALNUT_00013217, WALNUT_00025607, WALNUT_00019305, WALNUT_00018247, WALNUT_00021833, WALNUT_00027551, WALNUT_00027285, WALNUT_00032237, WALNUT_00014702, WALNUT_00019691,
WALNUT_00009676, WALNUT_00012510, WALNUT_00012282, WALNUT_00030387, WALNUT_00003316, WALNUT_00010276, WALNUT_00017002, WALNUT_00024538, WALNUT_00010122, WALNUT_00011152, WALNUT_00004879, WALNUT_00029294, WALNUT_00011255, WALNUT_00021436, WALNUT_00018825, WALNUT_00026286, WALNUT_00001106, WALNUT_00012708, WALNUT_00031811, WALNUT_00013214, WALNUT_00025711, WALNUT_00022311, WALNUT_00022237, WALNUT_00026708, WALNUT_00019907,
WALNUT_00021408, WALNUT_00004663, WALNUT_00012944, WALNUT_00001534, WALNUT_00025117, WALNUT_00026012, WALNUT_00012858, WALNUT_00013319, WALNUT_00013531, WALNUT_00009682, WALNUT_00013696, WALNUT_00028477, WALNUT_00015107, WALNUT_00007596, WALNUT_00029023, WALNUT_00004616, WALNUT_00022261, WALNUT_00028555, WALNUT_00019422, WALNUT_00007378, WALNUT_00015985, WALNUT_00016423, WALNUT_00011145, WALNUT_00013687, WALNUT_00023089,
WALNUT_00004537, WALNUT_00009784, WALNUT_00023805, WALNUT_00032114, WALNUT_00000411, WALNUT_00029161, WALNUT_00016532, WALNUT_00030059, WALNUT_00014417, WALNUT_00016789, WALNUT_00000674, WALNUT_00023158, WALNUT_00010378, WALNUT_00006193, WALNUT_00006386, WALNUT_00028551, WALNUT_00021944, WALNUT_00029391, WALNUT_00009708, WALNUT_00006669, WALNUT_00014903, WALNUT_00021725, WALNUT_00030723, WALNUT_00009564, WALNUT_00008341,
WALNUT_00002891, WALNUT_00030334, WALNUT_00000287, WALNUT_00004648, WALNUT_00022276, WALNUT_00006655, WALNUT_00000499, WALNUT_00017277, WALNUT_00021584, WALNUT_00015111, WALNUT_00028765, WALNUT_00003163, WALNUT_00003613, WALNUT_00015454, WALNUT_00030199, WALNUT_00014839, WALNUT_00000934, WALNUT_00000455, WALNUT_00005324, WALNUT_00003365, WALNUT_00004571, WALNUT_00015109, WALNUT_00006009, WALNUT_00016703, WALNUT_00010369,
WALNUT_00017516, WALNUT_00023775, WALNUT_00020504, WALNUT_00015311, WALNUT_00023578, WALNUT_00022392, WALNUT_00024260, WALNUT_00015248, WALNUT_00004136, WALNUT_00022603, WALNUT_00022253, WALNUT_00005481, WALNUT_00026595, WALNUT_00002714, WALNUT_00000176, WALNUT_00027777, WALNUT_00001456, WALNUT_00015255, WALNUT_00014701, WALNUT_00021747, WALNUT_00013573, WALNUT_00015394, WALNUT_00006281, WALNUT_00028494, WALNUT_00011571,
WALNUT_00025040, WALNUT_00003232, WALNUT_00010066, WALNUT_00028934, WALNUT_00022824, WALNUT_00000975, WALNUT_00022648, WALNUT_00015403, WALNUT_00007597, WALNUT_00028015, WALNUT_00018579, WALNUT_00012018, WALNUT_00007348, WALNUT_00006486, WALNUT_00027569, WALNUT_00029908, WALNUT_00011336, WALNUT_00018145, WALNUT_00016618, WALNUT_00009691, WALNUT_00020716, WALNUT_00011758, WALNUT_00022569, WALNUT_00004175, WALNUT_00003893,
WALNUT_00016755, WALNUT_00029146, WALNUT_00001295, WALNUT_00015438, WALNUT_00010257, WALNUT_00013523, WALNUT_00013883, WALNUT_00012856, WALNUT_00011894, WALNUT_00028984, WALNUT_00016709, WALNUT_00005538, WALNUT_00017100, WALNUT_00021507, WALNUT_00030169, WALNUT_00007040, WALNUT_00020002, WALNUT_00021955, WALNUT_00013600, WALNUT_00019877, WALNUT_00007278, WALNUT_00032113, WALNUT_00031661, WALNUT_00028459, WALNUT_00023657,
WALNUT_00029077, WALNUT_00017542, WALNUT_00026813, WALNUT_00012206, WALNUT_00015250, WALNUT_00008958, WALNUT_00011708, WALNUT_00004005, WALNUT_00011970, WALNUT_00026438, WALNUT_00025610, WALNUT_00030655, WALNUT_00016575, WALNUT_00017567, WALNUT_00030362, WALNUT_00015278, WALNUT_00011136, WALNUT_00010887, WALNUT_00001018, WALNUT_00004983, WALNUT_00023757, WALNUT_00025203, WALNUT_00002898, WALNUT_00019456, WALNUT_00030273,
WALNUT_00003681, WALNUT_00015779, WALNUT_00005073, WALNUT_00030612, WALNUT_00009566, WALNUT_00002759, WALNUT_00019700, WALNUT_00022086, WALNUT_00001995, WALNUT_00004579, WALNUT_00026167, WALNUT_00013667, WALNUT_00013826, WALNUT_00021923, WALNUT_00005792, WALNUT_00012567, WALNUT_00021714, WALNUT_00002448, WALNUT_00028549, WALNUT_00026110, WALNUT_00015888, WALNUT_00006309, WALNUT_00014928, WALNUT_00022382, WALNUT_00000167,
WALNUT_00001748, WALNUT_00021623, WALNUT_00008652, WALNUT_00008694, WALNUT_00023335, WALNUT_00007896, WALNUT_00008834, WALNUT_00008944, WALNUT_00028786, WALNUT_00019189, WALNUT_00006040, WALNUT_00010621, WALNUT_00001261, WALNUT_00000367, WALNUT_00009466, WALNUT_00000037, WALNUT_00031847, WALNUT_00025824, WALNUT_00012095, WALNUT_00022216, WALNUT_00002038, WALNUT_00013459, WALNUT_00003891, WALNUT_00020110, WALNUT_00011116,
WALNUT_00024481, WALNUT_00000989, WALNUT_00011954, WALNUT_00000326, WALNUT_00003907, WALNUT_00013485, WALNUT_00004861, WALNUT_00020881, WALNUT_00019992, WALNUT_00012351, WALNUT_00003217, WALNUT_00000981, WALNUT_00007775, WALNUT_00023649, WALNUT_00017718, WALNUT_00006016, WALNUT_00017480, WALNUT_00028571, WALNUT_00004448, WALNUT_00004564, WALNUT_00006163, WALNUT_00021574, WALNUT_00010855, WALNUT_00026775, WALNUT_00008983,
WALNUT_00008211, WALNUT_00013055, WALNUT_00025517, WALNUT_00028336, WALNUT_00021669, WALNUT_00022387, WALNUT_00004160, WALNUT_00012352, WALNUT_00028414, WALNUT_00026870, WALNUT_00013697, WALNUT_00022727, WALNUT_00029043, WALNUT_00020863, WALNUT_00028944, WALNUT_00028917, WALNUT_00014508, WALNUT_00006245, WALNUT_00014660, WALNUT_00014214, WALNUT_00020156, WALNUT_00011576, WALNUT_00008763, WALNUT_00030622, WALNUT_00007153,
WALNUT_00003194, WALNUT_00015380, WALNUT_00014104, WALNUT_00007735, WALNUT_00024409, WALNUT_00019004, WALNUT_00009327, WALNUT_00024394, WALNUT_00017175, WALNUT_00018950, WALNUT_00012257, WALNUT_00030667, WALNUT_00009347, WALNUT_00004721, WALNUT_00027351, WALNUT_00022455, WALNUT_00025387, WALNUT_00003309, WALNUT_00015859, WALNUT_00015198, WALNUT_00004219, WALNUT_00004142, WALNUT_00005534, WALNUT_00025441, WALNUT_00016475,
WALNUT_00000792, WALNUT_00004829, WALNUT_00023517, WALNUT_00023967, WALNUT_00012339, WALNUT_00025662, WALNUT_00027695, WALNUT_00026090, WALNUT_00019311, WALNUT_00011993, WALNUT_00026022, WALNUT_00010930, WALNUT_00015010, WALNUT_00004573, WALNUT_00032162, WALNUT_00009650, WALNUT_00016269, WALNUT_00024109, WALNUT_00025623, WALNUT_00019480, WALNUT_00018369, WALNUT_00028377, WALNUT_00000236, WALNUT_00022793, WALNUT_00010127,
WALNUT_00007633, WALNUT_00026290, WALNUT_00008932, WALNUT_00012551, WALNUT_00024111, WALNUT_00019168, WALNUT_00021948, WALNUT_00022977, WALNUT_00020303, WALNUT_00001006, WALNUT_00023062, WALNUT_00012716, WALNUT_00026625, WALNUT_00013656, WALNUT_00010265, WALNUT_00013860, WALNUT_00019961, WALNUT_00011967, WALNUT_00015545, WALNUT_00021951, WALNUT_00015537, WALNUT_00013133, WALNUT_00017049, WALNUT_00005127, WALNUT_00029705,
WALNUT_00020543, WALNUT_00026706, WALNUT_00013783, WALNUT_00014220, WALNUT_00011458, WALNUT_00003266, WALNUT_00011617, WALNUT_00005682, WALNUT_00017775, WALNUT_00000914, WALNUT_00020830, WALNUT_00008188, WALNUT_00021039, WALNUT_00030464, WALNUT_00023440, WALNUT_00013592, WALNUT_00026097, WALNUT_00002462, WALNUT_00015491, WALNUT_00003886, WALNUT_00020371, WALNUT_00013024, WALNUT_00005320, WALNUT_00014494, WALNUT_00002620,
WALNUT_00014681, WALNUT_00027679, WALNUT_00013372, WALNUT_00027035, WALNUT_00021920, WALNUT_00018027, WALNUT_00023839, WALNUT_00015963, WALNUT_00021818, WALNUT_00017756, WALNUT_00020497, WALNUT_00010668, WALNUT_00032215, WALNUT_00010932, WALNUT_00014955, WALNUT_00031156, WALNUT_00027147, WALNUT_00026909, WALNUT_00027753, WALNUT_00000669, WALNUT_00012898, WALNUT_00016337, WALNUT_00022437, WALNUT_00012328, WALNUT_00021847,
WALNUT_00006798, WALNUT_00019042, WALNUT_00008110, WALNUT_00009638, WALNUT_00009563, WALNUT_00011561, WALNUT_00009920, WALNUT_00020140, WALNUT_00022235, WALNUT_00020252, WALNUT_00014265, WALNUT_00031895, WALNUT_00004919, WALNUT_00031765, WALNUT_00003974, WALNUT_00006337, WALNUT_00015570, WALNUT_00019515, WALNUT_00017632, WALNUT_00029701, WALNUT_00017712, WALNUT_00018566, WALNUT_00025758, WALNUT_00021433, WALNUT_00024291,
WALNUT_00010249, WALNUT_00015947, WALNUT_00021131, WALNUT_00007413, WALNUT_00002989, WALNUT_00004099, WALNUT_00013884, WALNUT_00030040, WALNUT_00004594, WALNUT_00001510, WALNUT_00004334, WALNUT_00001639, WALNUT_00006249, WALNUT_00030138, WALNUT_00021527, WALNUT_00013660, WALNUT_00002583, WALNUT_00005144, WALNUT_00007907, WALNUT_00013295, WALNUT_00016948, WALNUT_00004790, WALNUT_00011111, WALNUT_00019097, WALNUT_00028436,
WALNUT_00020663, WALNUT_00032420, WALNUT_00017998, WALNUT_00012837, WALNUT_00017924, WALNUT_00022146, WALNUT_00023096, WALNUT_00009782, WALNUT_00028718, WALNUT_00015075, WALNUT_00007497, WALNUT_00023911, WALNUT_00009555, WALNUT_00000867, WALNUT_00021947, WALNUT_00016321, WALNUT_00019083, WALNUT_00015085, WALNUT_00021079, WALNUT_00020053, WALNUT_00006340, WALNUT_00000193, WALNUT_00016477, WALNUT_00010882, WALNUT_00026821,
WALNUT_00004029, WALNUT_00025212, WALNUT_00009133, WALNUT_00030121, WALNUT_00018644, WALNUT_00004948, WALNUT_00023413, WALNUT_00016041, WALNUT_00004568, WALNUT_00015077, WALNUT_00028507, WALNUT_00018867, WALNUT_00006619, WALNUT_00002537, WALNUT_00027680, WALNUT_00025487, WALNUT_00003218, WALNUT_00024844, WALNUT_00015432, WALNUT_00007410, WALNUT_00031458, WALNUT_00004067, WALNUT_00016030, WALNUT_00005920, WALNUT_00014637,
WALNUT_00012975, WALNUT_00023068, WALNUT_00007579, WALNUT_00012820, WALNUT_00020404, WALNUT_00021866, WALNUT_00027478, WALNUT_00025331, WALNUT_00015648, WALNUT_00015427, WALNUT_00003749, WALNUT_00002234, WALNUT_00005496, WALNUT_00014745, WALNUT_00010194, WALNUT_00028717, WALNUT_00007851, WALNUT_00011718, WALNUT_00021604, WALNUT_00002015, WALNUT_00002985, WALNUT_00012780, WALNUT_00003284, WALNUT_00028996, WALNUT_00009826,
WALNUT_00010338, WALNUT_00019327, WALNUT_00027313, WALNUT_00000839, WALNUT_00012977, WALNUT_00005154, WALNUT_00014668, WALNUT_00014467, WALNUT_00027528, WALNUT_00005781, WALNUT_00005533, WALNUT_00029330, WALNUT_00025169, WALNUT_00011193, WALNUT_00005625, WALNUT_00031305, WALNUT_00021892, WALNUT_00005783, WALNUT_00005065, WALNUT_00000767, WALNUT_00022296, WALNUT_00019734, WALNUT_00019612, WALNUT_00001030, WALNUT_00008952,
WALNUT_00014510, WALNUT_00007354, WALNUT_00027303, WALNUT_00010286, WALNUT_00030167, WALNUT_00009753, WALNUT_00015836, WALNUT_00004475, WALNUT_00019453, WALNUT_00027408, WALNUT_00013684, WALNUT_00019277, WALNUT_00027301, WALNUT_00029078, WALNUT_00018496, WALNUT_00021091, WALNUT_00000799, WALNUT_00026121, WALNUT_00017975, WALNUT_00008618, WALNUT_00031062, WALNUT_00018988, WALNUT_00027184, WALNUT_00019416, WALNUT_00025734,
WALNUT_00001346, WALNUT_00014388, WALNUT_00015446, WALNUT_00015371, WALNUT_00001720, WALNUT_00004926, WALNUT_00002036, WALNUT_00020756, WALNUT_00031497, WALNUT_00001002, WALNUT_00029013, WALNUT_00013189, WALNUT_00007194, WALNUT_00005094, WALNUT_00017926, WALNUT_00015084, WALNUT_00024903, WALNUT_00026721, WALNUT_00028575, WALNUT_00012678, WALNUT_00014837, WALNUT_00016533, WALNUT_00019336, WALNUT_00024975, WALNUT_00010939,
WALNUT_00025720, WALNUT_00028017, WALNUT_00007283, WALNUT_00000905, WALNUT_00005649, WALNUT_00001466, WALNUT_00020254, WALNUT_00029465, WALNUT_00016938, WALNUT_00028185, WALNUT_00005206, WALNUT_00027385, WALNUT_00024980, WALNUT_00026168, WALNUT_00010851, WALNUT_00014530, WALNUT_00022884, WALNUT_00004787, WALNUT_00011528, WALNUT_00015965, WALNUT_00019946, WALNUT_00031930, WALNUT_00013124, WALNUT_00011862, WALNUT_00006226,
WALNUT_00021521, WALNUT_00016318, WALNUT_00026512, WALNUT_00015583, WALNUT_00024463, WALNUT_00018871, WALNUT_00031937, WALNUT_00018325, WALNUT_00005739, WALNUT_00004529, WALNUT_00023756, WALNUT_00017776, WALNUT_00008023, WALNUT_00000311, WALNUT_00019688, WALNUT_00001769, WALNUT_00016746, WALNUT_00008359, WALNUT_00020354, WALNUT_00025236, WALNUT_00019283, WALNUT_00020806, WALNUT_00031672, WALNUT_00020190, WALNUT_00029315,
WALNUT_00001445, WALNUT_00015286, WALNUT_00028871, WALNUT_00010455, WALNUT_00009124, WALNUT_00023632, WALNUT_00023591, WALNUT_00015744, WALNUT_00031932, WALNUT_00026668, WALNUT_00002340, WALNUT_00003782, WALNUT_00025222, WALNUT_00004161, WALNUT_00005688, WALNUT_00012891, WALNUT_00003034, WALNUT_00020282, WALNUT_00012389, WALNUT_00004746, WALNUT_00021400, WALNUT_00011843, WALNUT_00022681, WALNUT_00019996, WALNUT_00023022,
WALNUT_00015636, WALNUT_00009662, WALNUT_00018909, WALNUT_00026041, WALNUT_00001158, WALNUT_00019905, WALNUT_00001436, WALNUT_00016951, WALNUT_00001168, WALNUT_00024164, WALNUT_00019588, WALNUT_00023471, WALNUT_00000450, WALNUT_00018932, WALNUT_00002417, WALNUT_00003060, WALNUT_00024160, WALNUT_00025004, WALNUT_00030570, WALNUT_00000746, WALNUT_00026859, WALNUT_00009715, WALNUT_00023345, WALNUT_00023001, WALNUT_00017308,
WALNUT_00007241, WALNUT_00030091, WALNUT_00002905, WALNUT_00001620, WALNUT_00006167, WALNUT_00005755, WALNUT_00012908, WALNUT_00027936, WALNUT_00002210, WALNUT_00015880, WALNUT_00000137, WALNUT_00009694, WALNUT_00017130, WALNUT_00010879, WALNUT_00020958, WALNUT_00025336, WALNUT_00028468, WALNUT_00021477, WALNUT_00025702, WALNUT_00010408, WALNUT_00000258, WALNUT_00018832, WALNUT_00024845, WALNUT_00029287, WALNUT_00016352,
WALNUT_00025926, WALNUT_00015096, WALNUT_00009501, WALNUT_00011625, WALNUT_00012227, WALNUT_00019661, WALNUT_00004384, WALNUT_00004999, WALNUT_00023353, WALNUT_00016844, WALNUT_00000966, WALNUT_00015641, WALNUT_00013500, WALNUT_00017999, WALNUT_00015384, WALNUT_00024461, WALNUT_00011995, WALNUT_00013092, WALNUT_00026866, WALNUT_00019208, WALNUT_00017280, WALNUT_00005943, WALNUT_00006278, WALNUT_00018031, WALNUT_00010986,
WALNUT_00018984, WALNUT_00026388, WALNUT_00017524, WALNUT_00016912, WALNUT_00030797, WALNUT_00021516, WALNUT_00011143, WALNUT_00030658, WALNUT_00006502, WALNUT_00028065, WALNUT_00023523, WALNUT_00012041, WALNUT_00012939, WALNUT_00004979, WALNUT_00027099, WALNUT_00007701, WALNUT_00018424, WALNUT_00022533, WALNUT_00014142, WALNUT_00009859, WALNUT_00014635, WALNUT_00002915, WALNUT_00020551, WALNUT_00018075, WALNUT_00011062,
WALNUT_00017598, WALNUT_00027831, WALNUT_00019066, WALNUT_00014857, WALNUT_00012653, WALNUT_00015723, WALNUT_00026052, WALNUT_00014692, WALNUT_00004275, WALNUT_00006436, WALNUT_00009957, WALNUT_00014915, WALNUT_00028539, WALNUT_00011461, WALNUT_00012596, WALNUT_00000071, WALNUT_00020532, WALNUT_00003926, WALNUT_00002424, WALNUT_00012457, WALNUT_00007236, WALNUT_00023987, WALNUT_00021613, WALNUT_00019424, WALNUT_00000773,
WALNUT_00025900, WALNUT_00014801, WALNUT_00013936, WALNUT_00027807, WALNUT_00016883, WALNUT_00021493, WALNUT_00020408, WALNUT_00002152, WALNUT_00014644, WALNUT_00021816, WALNUT_00031680, WALNUT_00006855, WALNUT_00015486, WALNUT_00007048, WALNUT_00008021, WALNUT_00029835, WALNUT_00004220, WALNUT_00016434, WALNUT_00021812, WALNUT_00000605, WALNUT_00006297, WALNUT_00005450, WALNUT_00011256, WALNUT_00020080, WALNUT_00008334,
WALNUT_00024269, WALNUT_00024764, WALNUT_00026096, WALNUT_00008367, WALNUT_00020457, WALNUT_00001344, WALNUT_00006414, WALNUT_00009679, WALNUT_00013935, WALNUT_00024171, WALNUT_00007544, WALNUT_00025722, WALNUT_00006878, WALNUT_00011070, WALNUT_00017112, WALNUT_00013763, WALNUT_00015076, WALNUT_00010552, WALNUT_00005817, WALNUT_00030607, WALNUT_00005002, WALNUT_00018732, WALNUT_00030735, WALNUT_00006696, WALNUT_00006753,
WALNUT_00024447, WALNUT_00007311, WALNUT_00000335, WALNUT_00018404, WALNUT_00022861, WALNUT_00023806, WALNUT_00019275, WALNUT_00008718, WALNUT_00011059, WALNUT_00023347, WALNUT_00010332, WALNUT_00016397, WALNUT_00000056, WALNUT_00004359, WALNUT_00007981, WALNUT_00028182, WALNUT_00022315, WALNUT_00001481, WALNUT_00021504, WALNUT_00009393, WALNUT_00028862, WALNUT_00006194, WALNUT_00010502, WALNUT_00016750, WALNUT_00022143,
WALNUT_00003416, WALNUT_00022938, WALNUT_00028452, WALNUT_00014653, WALNUT_00029384, WALNUT_00009381, WALNUT_00013327, WALNUT_00013392, WALNUT_00009035, WALNUT_00005656, WALNUT_00001156, WALNUT_00011920, WALNUT_00011447, WALNUT_00030505, WALNUT_00011934, WALNUT_00017773, WALNUT_00006399, WALNUT_00016560, WALNUT_00010713, WALNUT_00021945, WALNUT_00029473, WALNUT_00020359, WALNUT_00002237, WALNUT_00019454, WALNUT_00007816,
WALNUT_00023700, WALNUT_00002700, WALNUT_00012209, WALNUT_00000774, WALNUT_00017052, WALNUT_00016505, WALNUT_00020634, WALNUT_00021953, WALNUT_00018593, WALNUT_00005987, WALNUT_00022940, WALNUT_00009081, WALNUT_00005814, WALNUT_00029543, WALNUT_00004291, WALNUT_00006452, WALNUT_00024445, WALNUT_00005857, WALNUT_00011863, WALNUT_00012235, WALNUT_00005044, WALNUT_00030418, WALNUT_00007990, WALNUT_00014539, WALNUT_00004390,
WALNUT_00029386, WALNUT_00026087, WALNUT_00018865, WALNUT_00013434, WALNUT_00003293, WALNUT_00005827, WALNUT_00026743, WALNUT_00013083, WALNUT_00015749, WALNUT_00017971, WALNUT_00000368
